A KEGG organism pathway
Organism: Sphingomonas morindae (Prokaryotes > Bacteria > Alphaproteobacteria > Sphingomonas)
Derived from the reference map by orthology, which does not show that the pathway is active here.
Only part of this genome's gene assignments is listed here.

[Reaction sequence 1]
(1) GTP => (8S)-3',8-Cyclo-7,8-dihydroguanosine 5'-triphosphate. GTP + S-Adenosyl-L-methionine + Reduced acceptor <=> (8S)-3',8-Cyclo-7,8-dihydroguanosine 5'-triphosphate + 5'-Deoxyadenosine + L-Methionine + Acceptor (R09394, EC 4.1.99.22). Catalysed by GTP 3',8-cyclase: moaA (LHA26_00805).
(2) (8S)-3',8-Cyclo-7,8-dihydroguanosine 5'-triphosphate => Precursor Z. (8S)-3',8-Cyclo-7,8-dihydroguanosine 5'-triphosphate + H2O <=> Precursor Z + Diphosphate (R11372, EC 4.6.1.17). Catalysed by cyclic pyranopterin monophosphate synthase: moaC (LHA26_10615).
(3) Precursor Z => Molybdopterin. Precursor Z + 2 Thiocarboxy-[sulfur-carrier protein] <=> Molybdopterin + 2 Sulfur-carrier protein (R09395, EC 2.8.1.12). Catalysed by molybdopterin synthase catalytic subunit: LHA26_08500.
(4) Molybdopterin => Adenylated molybdopterin. ATP + Molybdopterin <=> Diphosphate + Adenylated molybdopterin (R09726, EC 2.7.7.75). Catalysed by molybdopterin adenylyltransferase: moaB (LHA26_11130).
(5) Adenylated molybdopterin => Molybdoenzyme molybdenum cofactor. Adenylated molybdopterin + Molybdate <=> Molybdoenzyme molybdenum cofactor + AMP + H2O (R09735, EC 2.10.1.1). Catalysed by molybdopterin molybdotransferase: LHA26_10610.

[Reaction sequence 2 (genes listed for only part of it)]
(1) GTP => Formamidopyrimidine nucleoside triphosphate. GTP + H2O <=> Formamidopyrimidine nucleoside triphosphate (R00428, EC 3.5.4.16). Catalysed by GTP cyclohydrolase IA: folE (LHA26_13020).
(2) Formamidopyrimidine nucleoside triphosphate => 2,5-Diaminopyrimidine nucleoside triphosphate. Formamidopyrimidine nucleoside triphosphate + H2O <=> 2,5-Diaminopyrimidine nucleoside triphosphate + Formate (R05046, EC 3.5.4.16). Catalysed by GTP cyclohydrolase IA: folE.
(3) 2,5-Diaminopyrimidine nucleoside triphosphate <=> 2,5-Diamino-6-(5'-triphosphoryl-3',4'-trihydroxy-2'-oxopentyl)-amino-4-oxopyrimidine (R05048, EC 3.5.4.16). Catalysed by GTP cyclohydrolase IA: folE.
(4) 2,5-Diamino-6-(5'-triphosphoryl-3',4'-trihydroxy-2'-oxopentyl)-amino-4-oxopyrimidine => 7,8-Dihydroneopterin 3'-triphosphate. 7,8-Dihydroneopterin 3'-triphosphate + H2O <=> 2,5-Diamino-6-(5'-triphosphoryl-3',4'-trihydroxy-2'-oxopentyl)-amino-4-oxopyrimidine (R04639, EC 3.5.4.16). Catalysed by GTP cyclohydrolase IA: folE.
(5) 7,8-Dihydroneopterin 3'-triphosphate => Dihydroneopterin phosphate. Reaction R04638.
(6) Dihydroneopterin phosphate => 7,8-Dihydroneopterin. Reaction R04621.
* Alternative to steps 5-6: 7,8-Dihydroneopterin 3'-triphosphate => 7,8-Dihydroneopterin. 7,8-Dihydroneopterin 3'-triphosphate + 3 H2O <=> 7,8-Dihydroneopterin + 3 Orthophosphate (R04620, EC 3.1.3.1). Catalysed by alkaline phosphatase D: LHA26_15550.
(7) 7,8-Dihydroneopterin => 6-(Hydroxymethyl)-7,8-dihydropterin. 7,8-Dihydroneopterin <=> Glycolaldehyde + 6-(Hydroxymethyl)-7,8-dihydropterin (R03504, EC 4.1.2.25). Catalysed by 7,8-dihydroneopterin aldolase/epimerase/oxygenase: LHA26_15315.
(8) 6-(Hydroxymethyl)-7,8-dihydropterin => 6-Hydroxymethyl-7,8-dihydropterin diphosphate. Reaction R03503.
(9) From the product of step 7: 6-(Hydroxymethyl)-7,8-dihydropterin => Dihydropteroate. 6-(Hydroxymethyl)-7,8-dihydropterin + 4-Aminobenzoate <=> Dihydropteroate + H2O (R03066, EC 2.5.1.15). Catalysed by dihydropteroate synthase: folP (LHA26_13930).
(10) From the product of step 8: 6-Hydroxymethyl-7,8-dihydropterin diphosphate => Dihydropteroate. 6-Hydroxymethyl-7,8-dihydropterin diphosphate + 4-Aminobenzoate <=> Diphosphate + Dihydropteroate (R03067, EC 2.5.1.15). Catalysed by dihydropteroate synthase: folP.
(11) Dihydropteroate => Dihydrofolate. ATP + Dihydropteroate + L-Glutamate <=> ADP + Orthophosphate + Dihydrofolate (R02237, EC 6.3.2.12, 6.3.2.17). Catalysed by dihydrofolate synthase / folylpolyglutamate synthase: LHA26_12830.
(12) Dihydrofolate <=> Tetrahydrofolate. Tetrahydrofolate + NAD+ <=> Dihydrofolate + NADH + H+ (R00936, EC 1.5.1.3). Catalysed by dihydrofolate reductase: LHA26_08430. Alternatively: Tetrahydrofolate + NADP+ <=> Dihydrofolate + NADPH + H+ (R00939, EC 1.5.1.3). Catalysed by dihydrofolate reductase: LHA26_08430.

[Reaction sequence 3 (genes listed for only part of it)]
(1) GTP => Formamidopyrimidine nucleoside triphosphate. Reaction R00428 (folE), as in step 1 of reaction sequence 2.
(2) Formamidopyrimidine nucleoside triphosphate => 2,5-Diaminopyrimidine nucleoside triphosphate. Reaction R05046 (folE), as in step 2 of reaction sequence 2.
(3) 2,5-Diaminopyrimidine nucleoside triphosphate => 2,5-Diamino-6-(5'-triphosphoryl-3',4'-trihydroxy-2'-oxopentyl)-amino-4-oxopyrimidine. Reaction R05048 (folE), as in step 3 of reaction sequence 2.
(4) 2,5-Diamino-6-(5'-triphosphoryl-3',4'-trihydroxy-2'-oxopentyl)-amino-4-oxopyrimidine => 7,8-Dihydroneopterin 3'-triphosphate. Reaction R04639 (folE), as in step 4 of reaction sequence 2.
(5) 7,8-Dihydroneopterin 3'-triphosphate => 6-Carboxy-5,6,7,8-tetrahydropterin. Reaction R09959.
(6) 6-Carboxy-5,6,7,8-tetrahydropterin => 7-Carboxy-7-carbaguanine. 6-Carboxy-5,6,7,8-tetrahydropterin <=> 7-Carboxy-7-carbaguanine + Ammonia (R10002, EC 4.3.99.3). Catalysed by 7-carboxy-7-deazaguanine synthase: queE (LHA26_13220).
(7) 7-Carboxy-7-carbaguanine => 7-Cyano-7-carbaguanine. 2 ATP + Ammonia + 7-Carboxy-7-carbaguanine <=> 2 AMP + 2 Diphosphate + 7-Cyano-7-carbaguanine (R09978, EC 6.3.4.20). Catalysed by 7-cyano-7-deazaguanine synthase: queC (LHA26_13215).
(8) 7-Cyano-7-carbaguanine => 7-Aminomethyl-7-carbaguanine. 7-Aminomethyl-7-carbaguanine + 2 NADP+ <=> 7-Cyano-7-carbaguanine + 2 NADPH + 2 H+ (R07605, EC 1.7.1.13). Catalysed by 7-cyano-7-deazaguanine reductase: queF (LHA26_08390).

[Further reactions]
* GTP => 2,5-Diamino-6-(5-phospho-D-ribosylamino)pyrimidin-4(3H)-one. GTP + 4 H2O <=> Formate + 2,5-Diamino-6-(5-phospho-D-ribosylamino)pyrimidin-4(3H)-one + 2 Orthophosphate (R00425, EC 3.5.4.25). Catalysed by GTP cyclohydrolase II: ribA (LHA26_07580); 3,4-dihydroxy 2-butanone 4-phosphate synthase / GTP cyclohydrolase II: ribB (LHA26_02440).
* 7,8-Dihydroneopterin => 7,8-Dihydroxanthopterin. 7,8-Dihydroneopterin + Oxygen <=> 7,8-Dihydroxanthopterin + Formate + Glycolaldehyde (R11037, EC 1.13.11.81). Catalysed by 7,8-dihydroneopterin aldolase/epimerase/oxygenase: LHA26_15315.
* 7,8-Dihydroneopterin <=> 7,8-Dihydromonapterin (R11073, EC 5.1.99.8). Catalysed by 7,8-dihydroneopterin aldolase/epimerase/oxygenase: LHA26_15315.
* Dihydrofolate <=> Folate. Dihydrofolate + NAD+ <=> Folate + NADH + H+ (R02235, EC 1.5.1.3). Catalysed by dihydrofolate reductase: LHA26_08430.
* Folate => Tetrahydrofolate. Tetrahydrofolate + 2 NAD+ <=> Folate + 2 NADH + 2 H+ (R00937, EC 1.5.1.3). Catalysed by dihydrofolate reductase: LHA26_08430.
* Tetrahydrofolate <=> THF-L-glutamate. ATP + Tetrahydrofolate + L-Glutamate <=> ADP + Orthophosphate + THF-L-glutamate (R00942, EC 6.3.2.17). Catalysed by dihydrofolate synthase / folylpolyglutamate synthase: LHA26_12830.
* Folate => Tetrahydrofolate. Tetrahydrofolate + 2 NADP+ <=> Folate + 2 NADPH + 2 H+ (R00940, EC 1.5.1.3). Catalysed by dihydrofolate reductase: LHA26_08430.
* Dihydrofolate <=> Folate. Dihydrofolate + NADP+ <=> Folate + NADPH + H+ (R02236, EC 1.5.1.3). Catalysed by dihydrofolate reductase: LHA26_08430.
* Tetrahydrobiopterin => 4a-Hydroxytetrahydrobiopterin. L-Phenylalanine + Tetrahydrobiopterin + Oxygen <=> L-Tyrosine + 4a-Hydroxytetrahydrobiopterin (R07211, EC 1.14.16.1). Catalysed by phenylalanine-4-hydroxylase: phhA (LHA26_02315).
* 4a-Hydroxytetrahydrobiopterin => Dihydrobiopterin. 4a-Hydroxytetrahydrobiopterin <=> Dihydrobiopterin + H2O (R04734, EC 4.2.1.96). Catalysed by 4a-hydroxytetrahydrobiopterin dehydratase: LHA26_14070.
* 7,8-Dihydrobiopterin => Tetrahydrobiopterin. Tetrahydrobiopterin + NADP+ <=> 7,8-Dihydrobiopterin + NADPH + H+ (R11765, EC 1.5.1.3). Catalysed by dihydrofolate reductase: LHA26_08430.
* Chorismate => 4-Amino-4-deoxychorismate. Chorismate + L-Glutamine <=> 4-Amino-4-deoxychorismate + L-Glutamate (R01716, EC 2.6.1.85). Catalysed by para-aminobenzoate synthetase / 4-amino-4-deoxychorismate lyase: pabB (LHA26_06775).
* 4-Amino-4-deoxychorismate => 4-Aminobenzoate. 4-Amino-4-deoxychorismate <=> 4-Aminobenzoate + Pyruvate (R05553, EC 4.1.3.38). Catalysed by para-aminobenzoate synthetase / 4-amino-4-deoxychorismate lyase: pabB.
* THF-polyglutamate <=> THF-polyglutamate. ATP + THF-polyglutamate(n) + L-Glutamate <=> ADP + Orthophosphate + THF-polyglutamate(n+1) (R04241, EC 6.3.2.17). Catalysed by dihydrofolate synthase / folylpolyglutamate synthase: LHA26_12830.

This pathway is Folate biosynthesis - Sphingomonas morindae.
KEGG pathway smor00790
Class: Metabolism > Metabolism of cofactors and vitamins

[Modules complete in this genome]
* Molybdenum cofactor biosynthesis, GTP => molybdenum cofactor (M00880)
